Organism: Opitutaceae bacterium TAV5, genome GCA_000242935.3 (Verrucomicrobiota); 8 of 16 orthologous groups of one pathway present.

- RpoA, DNA-directed RNA polymerase, alpha subunit/40 kD subunit (COG0202): OPIT5_02295 (AHF89257.1, 334 aa)
- RpoB, DNA-directed RNA polymerase, beta subunit/140 kD subunit (COG0085): OPIT5_04890 (AHF89664.1, 1267 aa)
- RpoC, DNA-directed RNA polymerase, beta' subunit/160 kD subunit (COG0086): OPIT5_04885 (AHF89663.1, 1395 aa)
- RpoD, DNA-directed RNA polymerase, sigma subunit (sigma70/sigma32) (COG0568): OPIT5_07845 (AHF90152.1, 382 aa), OPIT5_28345 (AHF93534.1, 595 aa)
- RpoE, DNA-directed RNA polymerase specialized sigma subunit, sigma24 family (COG1595): OPIT5_00815 (AHF89026.1, 199 aa), OPIT5_00870 (AHF89036.1, 215 aa), OPIT5_01195 (AHF89091.1, 220 aa), OPIT5_06270 (AHF89887.1, 195 aa), OPIT5_07295 (AHF94168.1, 197 aa), OPIT5_08905 (AHF90305.1, 198 aa), OPIT5_08980 (AHF90318.1, 196 aa), OPIT5_12100 (AHF94325.1, 563 aa), OPIT5_12125 (AHF90842.1, 212 aa), OPIT5_13625 (AHF91090.1, 175 aa), OPIT5_13860 (AHF91131.1, 193 aa), OPIT5_17845 (AHF91803.1, 246 aa), OPIT5_20690 (AHF92308.1, 312 aa), OPIT5_22255 (AHF92551.1, 196 aa), OPIT5_25465 (AHF93061.1, 200 aa), OPIT5_27445 (AHF93387.1, 191 aa), OPIT5_27940 (AHF93461.1, 248 aa), OPIT5_28145 (AHF93496.1, 222 aa), OPIT5_29580 (AHF93717.1, 243 aa)
- RpoN, DNA-directed RNA polymerase specialized sigma subunit, sigma54 homolog (COG1508): OPIT5_14400 (AHF91226.1, 503 aa)
- RpoZ, DNA-directed RNA polymerase, subunit K/omega (COG1758): OPIT5_22035 (AHF92522.1, 65 aa), OPIT5_29530 (AHF93707.1, 72 aa)
- FliA, DNA-directed RNA polymerase specialized sigma subunit (COG1191): OPIT5_24930 (AHF92960.1, 281 aa)
Not found in this genome: RpoE (COG3343), RpoEps (COG5503), RpoF (COG1460), RPB5 (COG2012), RPB7 (COG1095), RPB9 (COG1594), RPB11 (COG1761), RPC10 (COG1996)

Pathway or system: RNA polymerase.
